# Vitamin B6 metabolism - Clostridium bornimense
KEGG pathway clt00750
Organism: Clostridium bornimense (Prokaryotes > Bacteria > Clostridia > Clostridium)
Projected from a reference pathway through KEGG orthologs, so not all of it need apply to this organism.
Class: Metabolism > Metabolism of cofactors and vitamins

## Reactions
  D-Ribose 5-phosphate + D-Glyceraldehyde 3-phosphate + L-Glutamine => Pyridoxal phosphate. D-Ribose 5-phosphate + D-Glyceraldehyde 3-phosphate + L-Glutamine <=> Pyridoxal phosphate + L-Glutamate + 3 H2O + Orthophosphate (R10089, EC 4.3.3.6). Catalysed by pyridoxal 5'-phosphate synthase pdxS subunit: pdxS (CM240_0326); pyridoxal 5'-phosphate synthase pdxT subunit: CM240_0325.
  O-Phospho-4-hydroxy-L-threonine => 4-Hydroxy-L-threonine. O-Phospho-4-hydroxy-L-threonine + H2O <=> 4-Hydroxy-L-threonine + Orthophosphate (R05086, EC 4.2.3.1). Catalysed by threonine synthase: CM240_1976.
  Pyridoxal => Pyridoxal phosphate. ATP + Pyridoxal <=> ADP + Pyridoxal phosphate (R00174, EC 2.7.1.35). Catalysed by pyridoxine kinase: CM240_0425.
  Pyridoxine => Pyridoxine phosphate. ATP + Pyridoxine <=> ADP + Pyridoxine phosphate (R01909, EC 2.7.1.35). Catalysed by pyridoxine kinase: CM240_0425.
  Pyridoxamine => Pyridoxamine phosphate. ATP + Pyridoxamine <=> ADP + Pyridoxamine phosphate (R02493, EC 2.7.1.35). Catalysed by pyridoxine kinase: CM240_0425.

## Modules complete in this genome
  Pyridoxal phosphate biosynthesis, R5P + glyceraldehyde-3P + glutamine => pyridoxal-P (M00916)
